DUMP biosynthesis in Bifidobacterium catulorum

Class: Pyrimidine metabolism. Proteins placed by automatic annotation (unreviewed entries).

Sub-pathway: dUMP from dCTP
Step 1 of 1: dCTP deaminase (dUMP-forming) (EC 3.5.4.30). Genes: dcd (DF200_02955, A0A2U2MTZ3)
  dCTP + 2 H2O = dUMP + NH4(+) + diphosphate [RHEA:19205]

Sub-pathway: dUMP from dCTP (dUTP route)
Step 2 of 2: dUTP diphosphatase (EC 3.6.1.23). Genes: dut (DF200_02225, A0A2U2MUA9)
  dUTP + H2O = dUMP + diphosphate + H(+) [RHEA:10248]
